Nutrient uptake > phosphorus assimilation > phosphate homeostasis
Chenopodium quinoa, MapMan bin assignment (PLAZA 5.0)

Identifier: 25.3.3
Parent bin: Nutrient uptake > phosphorus assimilation
Child terms with annotated genes: Nutrient uptake > phosphorus assimilation > phosphate homeostasis > E2 ubiquitin-conjugating protein (PHO2) (4); Nutrient uptake > phosphorus assimilation > phosphate homeostasis > E3 ubiquitin ligase (NLA) (5)

Nutrient uptake > phosphorus assimilation > phosphate homeostasis > E2 ubiquitin-conjugating protein (PHO2) (4):
- AUR62010028
- LOC110693621 (probable ubiquitin-conjugating enzyme E2 24)
- LOC110706915 (probable ubiquitin-conjugating enzyme E2 24)
- LOC110739116 (probable ubiquitin-conjugating enzyme E2 23)

Nutrient uptake > phosphorus assimilation > phosphate homeostasis > E3 ubiquitin ligase (NLA) (5):
AUR62030241, LOC110682510, LOC110685813, LOC110727885, LOC110739232
